Organism: Cucumis sativus
Source: MapMan bin assignment (MapMan store resource 536)

Type-I (1):
csav3_1g029740

Type-II (1):
csav3_5g004210

MapMan bin: Protein modification > methylation > arginine N-methyltransferase activities
Identifier: 18.10.2
Parent bin: Protein modification > methylation
Child terms with annotated genes: Protein modification > methylation > arginine N-methyltransferase activities > type-I arginine N-methyltransferase (PRMT10) (1); Protein modification > methylation > arginine N-methyltransferase activities > type-II arginine N-methyltransferase (PRMT7) (1)
